A KEGG organism pathway
Organism: Bombus terrestris (buff-tailed bumblebee) (Eukaryotes > Animals > Insects > Hymenoptera)
Genes are placed on KEGG's reference pathway by orthology. The organism may not use every step.

Reactions
- GM1 => GM2. GM1 + H2O <=> GM2 + D-Galactose (R06010, EC 3.2.1.23). Catalysed by beta-galactosidase: 100651050.
- GM2 => GM3. GM2 + H2O <=> GM3 + N-Acetyl-D-galactosamine (R06004, EC 3.2.1.52). Catalysed by hexosaminidase: Hexo1 (100647854), 100649144.

Other genes on the map
- 100645097: acetyl-coenzyme A transporter 1 isoform X1 [K03372; EC 2.3.1.-]

Compounds on the reference map, across all species
Lactosylceramide; GM3; GM2; GM1; GD1a; GT1a; GD3; GD2; GD1b; GT1b; GQ1b; GT3; GT2; GT1c; GQ1c; GP1c; GA2; Asialo-GM1; GM1b; GD1c; GD1a; GT1aalpha; GQ1balpha; GM2alpha; GM1alpha; GD1beta; Fucosyl-GM1; N-Acetylgalactosaminyl GM1b; N-Acetylgalactosaminyl GD1a; 9-O-Acetylated GD3; 9-O-Acetylated GT3

This pathway is Glycosphingolipid biosynthesis - ganglio series - Bombus terrestris (buff-tailed bumblebee).
KEGG pathway bter00604
Class: Metabolism > Glycan biosynthesis and metabolism

Related pathways
- Sphingolipid metabolism
